AGORA2 Butyricimonas virosa DSM 23226: Nucleotide salvage pathway
Organism: Butyricimonas virosa DSM 23226
3 reactions and 2 genes.

- Guanine + 5-Phospho-alpha-D-ribose 1-diphosphate => GMP + Diphosphate in the cytosol. Guanine Phosphoribosyltransferase (EC 2.4.2.22, 2.4.2.7, 2.4.2.8), encoded by g.207074.CDS.2668.
- Hypoxanthine + 5-Phospho-alpha-D-ribose 1-diphosphate => IMP + Diphosphate in the cytosol. Hypoxanthine Phosphoribosyltransferase (Hypoxanthine) (EC 2.4.2.8), encoded by g.207074.CDS.2668.
- 5-Phospho-alpha-D-ribose 1-diphosphate + uracil => Diphosphate + UMP in the cytosol. uracil phosphoribosyltransferase (EC 2.4.2.9), encoded by unknown gene and g.207074.CDS.2937.

Genes: g.207074.CDS.2668, g.207074.CDS.2937